D-glycero-D-manno-heptose 7-phosphate biosynthesis in Afipia clevelandensis ATCC 49720

Class: Carbohydrate biosynthesis. Proteins placed by automatic annotation (unreviewed entries).

Sub-pathway: D-glycero-alpha-D-manno-heptose 7-phosphate and D-glycero-beta-D-manno-heptose 7-phosphate from sedoheptulose 7-phosphate
Step 1 of 1: D-sedoheptulose-7-phosphate isomerase (EC 5.3.1.28). Genes: gmhA (HMPREF9696_01856, K8P4I7)
  2 D-sedoheptulose 7-phosphate = D-glycero-alpha-D-manno-heptose 7-phosphate + D-glycero-beta-D-manno-heptose 7-phosphate [RHEA:27489]
